# Carbapenem biosynthesis - Rhodococcus opacus PD630
KEGG pathway roa00332
Organism: Rhodococcus opacus PD630 (Prokaryotes > Bacteria > Actinomycetota > Rhodococcus)
Derived from the reference map by orthology, which does not show that the pathway is active here.
Class: Metabolism > Biosynthesis of other secondary metabolites

Carbapenems are broad-spectrum beta-lactam antibiotics, which are often considered as the antibiotics of last resort. A naturally occurring carbapenem, thienamycin, was first discovered in Streptomyces cattleya. This diagram shows how a simple carbapenem, carbapenem-3-carboxylate, is synthesized from malonyl-CoA and pyrroline-5-carboxylate. For structurally complex carbapenems, such as thienamycin, olivanic acid, epi-thienamycin and carbapenems of the OA-6129 group, uncertainty remains about the mechanism and timing for the inversion of the C-5 carbapenam bridgehead, the desaturation of the C-2/C-3 bond and the attachment of the C-2 and C-6 side chains.

Reactions:
- L-Glutamate => L-Glutamyl 5-phosphate. ATP + L-Glutamate <=> ADP + L-Glutamyl 5-phosphate (R00239, EC 2.7.2.11). Catalysed by glutamate 5-kinase: Pd630_LPD05417.
- L-Glutamyl 5-phosphate => L-Glutamate 5-semialdehyde. L-Glutamate 5-semialdehyde + Orthophosphate + NADP+ <=> L-Glutamyl 5-phosphate + NADPH + H+ (R03313, EC 1.2.1.41). Catalysed by glutamate-5-semialdehyde dehydrogenase: Pd630_LPD05404.

Compounds on the reference map, across all species:
CoA; L-Glutamate; Malonyl-CoA; L-Cysteine; L-Proline; Pantetheine; Pantetheine 4'-phosphate; L-Glutamate 5-semialdehyde; L-Glutamyl 5-phosphate; (S)-1-Pyrroline-5-carboxylate; Thienamycin; (5R)-Carbapen-2-em-3-carboxylate; Epithienamycin E; (2S,5S)-trans-Carboxymethylproline; (3S,5S)-Carbapenam-3-carboxylic acid; 8-Dehydroxythienamycin; Northienamycin; OA-6129 B1; OA-6129 B2; N-Acetylthienamycin; Epithienamycin F; OA-6129 A; OA-6129 C; MM 4550; Deacetylepithienamycin F; C20817; C20818; C20819; 2,3-Dihydrothienamycin; C20821; C20822; C20823

Related pathways:
- Arginine and proline metabolism
